Pyruvate fermentation in Propionibacterium cyclohexanicum

Class: Fermentation. Proteins placed by automatic annotation (unreviewed entries).

Sub-pathway: formate from pyruvate
Step 1 of 1: formate C-acetyltransferase (EC 2.3.1.54). Genes: SAMN05443377_12424 (A0A1H9TKS9)
  formate + acetyl-CoA = pyruvate + CoA [RHEA:11844]
